A KEGG organism pathway
Organism: Paenilisteria weihenstephanensis (Prokaryotes > Bacteria > Bacilli > Paenilisteria)
The steps and any description are KEGG's general ones. This genome's genes are matched to them by orthology.

Reactions:
L-Tyrosine <=> 3-(4-Hydroxyphenyl)pyruvate. L-Tyrosine + 2-Oxoglutarate <=> 3-(4-Hydroxyphenyl)pyruvate + L-Glutamate (R00734, EC 2.6.1.1, 2.6.1.9). Catalysed by aspartate aminotransferase: UE46_07020; histidinol-phosphate aminotransferase: UE46_06865, UE46_13655.
Prephenate => 3-(4-Hydroxyphenyl)pyruvate. Prephenate + NAD+ <=> 3-(4-Hydroxyphenyl)pyruvate + CO2 + NADH + H+ (R01728, EC 1.3.1.12). Catalysed by prephenate dehydrogenase: UE46_06870.

Name of this pathway: Novobiocin biosynthesis - Paenilisteria weihenstephanensis
KEGG pathway lwi00401
Class: Metabolism > Biosynthesis of other secondary metabolites
